L-methionine biosynthesis via salvage pathway in Salipiger thiooxidans

Class: Amino-acid biosynthesis. Proteins placed by automatic annotation (unreviewed entries).

Sub-pathway: S-methyl-5-thio-alpha-D-ribose 1-phosphate from S-methyl-5'-thioadenosine (phosphorylase route)
Step 1 of 1: S-methyl-5'-thioadenosine phosphorylase (EC 2.4.2.28). Genes: mtnP (SAMN04488105_102358, A0A1G7BSJ8)
  S-methyl-5'-thioadenosine + phosphate = 5-(methylsulfanyl)-alpha-D-ribose 1-phosphate + adenine [RHEA:11852]
